Phytoene biosynthesis in Botrytis tulipae

Class: Carotenoid biosynthesis. Proteins placed by automatic annotation (unreviewed entries).

Sub-pathway: all-trans-phytoene from geranylgeranyl diphosphate
Step 1 of 1: 15-cis-phytoene synthase (EC 2.5.1.32); lycopene beta-cyclase (EC 5.5.1.19). Genes: BTUL_0242g00030 (A0A4Z1EB89)
  2 (2E,6E,10E)-geranylgeranyl diphosphate = 15-cis-phytoene + 2 diphosphate [RHEA:34475]
  all-trans-lycopene = gamma-carotene [RHEA:32219]
  gamma-carotene = all-trans-beta-carotene [RHEA:32239]
